Organism: Defluviicoccus vanus Ben 114, genome GCF_014672695.1 (Alphaproteobacteria); 4 of 6 orthologous groups of one pathway present.

- PpsA, Phosphoenolpyruvate synthase/pyruvate phosphate dikinase (COG0574; EC 2.7.9.1;EC 2.7.9.2): HQ394_RS18165 (WP_190261369.1, 893 aa)
  pyruvate + phosphate + ATP = phosphoenolpyruvate + AMP + diphosphate + H(+); pyruvate + ATP + H2O = phosphoenolpyruvate + AMP + phosphate + 2 H(+)
- PckG, Phosphoenolpyruvate carboxykinase, GTP-dependent (COG1274; EC 4.1.1.32): HQ394_RS07420 (WP_190262714.1, 612 aa)
  oxaloacetate + GTP = phosphoenolpyruvate + GDP + CO2
- Fbp, Fructose-1,6-bisphosphatase (COG0158; EC 3.1.3.11): HQ394_RS04180 (WP_190262153.1, 344 aa)
  beta-D-fructose 1,6-bisphosphate + H2O = beta-D-fructose 6-phosphate + phosphate
- SuhB, Archaeal fructose-1,6-bisphosphatase (COG0483; EC 3.1.3.11): HQ394_RS00460 (WP_223291747.1, 276 aa), HQ394_RS02855 (WP_190261940.1, 273 aa), HQ394_RS02980 (WP_190261962.1, 257 aa)
  beta-D-fructose 1,6-bisphosphate + H2O = beta-D-fructose 6-phosphate + phosphate
Not found in this genome: PckA (COG1866), FbpC (COG3855)

Pathway or system: Gluconeogenesis.
